Pathway: Chlorocyclohexane and chlorobenzene degradation - Lichenicola cladoniae
KEGG pathway lck00361
Organism: Lichenicola cladoniae (Prokaryotes > Bacteria > Alphaproteobacteria > Lichenicola)
Derived from the reference map by orthology, which does not show that the pathway is active here.
Class: Metabolism > Xenobiotics biodegradation and metabolism

Reactions
  2-Chloromaleylacetate => 2-Maleylacetate. 2-Chloromaleylacetate + NADH <=> 2-Maleylacetate + NAD+ + Cl- (R05355, EC 1.3.1.32). Catalysed by maleylacetate reductase: HN018_04185.
  1,3,4,6-Tetrachloro-1,4-cyclohexadiene => 2,4,5-Trichloro-2,5-cyclohexadiene-1-ol. 1,3,4,6-Tetrachloro-1,4-cyclohexadiene + H2O <=> 2,4,5-Trichloro-2,5-cyclohexadiene-1-ol + Hydrochloric acid (R05369, EC 3.8.1.5). Catalysed by haloalkane dehalogenase: HN018_03895, HN018_27605.
  2,4,5-Trichloro-2,5-cyclohexadiene-1-ol => 2,5-Dichloro-2,5-cyclohexadiene-1,4-diol. 2,4,5-Trichloro-2,5-cyclohexadiene-1-ol + H2O <=> 2,5-Dichloro-2,5-cyclohexadiene-1,4-diol + Hydrochloric acid (R05370, EC 3.8.1.5). Catalysed by haloalkane dehalogenase: HN018_03895, HN018_27605.
  Benzene-1,2,4-triol => 2-Maleylacetate. Benzene-1,2,4-triol + Oxygen <=> 2-Maleylacetate (R03891, EC 1.13.11.37). Catalysed by hydroxyquinol 1,2-dioxygenase: HN018_04180.
  2,5-Dichloro-carboxymethylenebut-2-en-4-olide => 2,5-Dichloro-4-oxohex-2-enedioate. 2,5-Dichloro-carboxymethylenebut-2-en-4-olide + H2O <=> 2,5-Dichloro-4-oxohex-2-enedioate (R06835, EC 3.1.1.45). Catalysed by carboxymethylenebutenolidase: HN018_15420, HN018_21075.
  2,5-Dichloro-4-oxohex-2-enedioate => 2-Chloro-3-oxoadipate. 2,5-Dichloro-4-oxohex-2-enedioate + 2 NADH + 2 H+ <=> 2-Chloro-3-oxoadipate + Hydrochloric acid + 2 NAD+ (R06848, EC 1.3.1.32). Catalysed by maleylacetate reductase: HN018_04185.
  Chloroacetic acid => Glycolate. Chloroacetic acid + H2O <=> Glycolate + Hydrochloric acid (R05287, EC 3.8.1.2, 3.8.1.3). Catalysed by 2-haloacid dehalogenase: HN018_19725; haloacetate dehalogenase: HN018_12610.
  cis-2-Chloro-4-carboxymethylenebut-2-en-1,4-olide => 2-Chloromaleylacetate. cis-2-Chloro-4-carboxymethylenebut-2-en-1,4-olide + H2O <=> 2-Chloromaleylacetate (R05511, EC 3.1.1.45). Catalysed by carboxymethylenebutenolidase: HN018_15420, HN018_21075.
  trans-4-Carboxymethylenebut-2-en-4-olide => 2-Maleylacetate. trans-4-Carboxymethylenebut-2-en-4-olide + H2O <=> 2-Maleylacetate (R06838, EC 3.1.1.45). Catalysed by carboxymethylenebutenolidase: HN018_15420, HN018_21075.
  cis-4-Carboxymethylenebut-2-en-4-olide => 2-Maleylacetate. cis-4-Carboxymethylenebut-2-en-4-olide + H2O <=> 2-Maleylacetate (R03893, EC 3.1.1.45). Catalysed by carboxymethylenebutenolidase: HN018_15420, HN018_21075.
  Protoanemonin => cis-Acetylacrylate. Protoanemonin + H2O <=> cis-Acetylacrylate (R05510, EC 3.1.1.45). Catalysed by carboxymethylenebutenolidase: HN018_15420, HN018_21075.
  4-Chlorocatechol => 5-Chloro-2-hydroxymuconic semialdehyde. 4-Chlorocatechol + Oxygen <=> 5-Chloro-2-hydroxymuconic semialdehyde (R05406, EC 1.13.11.2). Catalysed by catechol 2,3-dioxygenase: HN018_24405.
  beta-1,2,3,4,5,6-Hexachlorocyclohexane => beta-2,3,4,5,6-Pentachlorocyclohexanol. beta-1,2,3,4,5,6-Hexachlorocyclohexane + H2O <=> beta-2,3,4,5,6-Pentachlorocyclohexanol + Hydrochloric acid (R07669, EC 3.8.1.5). Catalysed by haloalkane dehalogenase: HN018_03895, HN018_27605.
  beta-2,3,4,5,6-Pentachlorocyclohexanol => beta-2,3,5,6-Tetrachloro-1,4-cyclohexanediol. beta-2,3,4,5,6-Pentachlorocyclohexanol + H2O <=> beta-2,3,5,6-Tetrachloro-1,4-cyclohexanediol + Hydrochloric acid (R07670, EC 3.8.1.5). Catalysed by haloalkane dehalogenase: HN018_03895, HN018_27605.
  2,3,5-Trichlorodienelactone => 2,3,5-Trichloromaleylacetate. 2,3,5-Trichlorodienelactone + H2O <=> 2,3,5-Trichloromaleylacetate (R09136, EC 3.1.1.45). Catalysed by carboxymethylenebutenolidase: HN018_15420, HN018_21075.
  2,3,5-Trichloromaleylacetate => 2,4-Dichloro-3-oxoadipate. 2,3,5-Trichloromaleylacetate + 2 NADH + 2 H+ <=> 2,4-Dichloro-3-oxoadipate + 2 NAD+ + Hydrochloric acid (R09137, EC 1.3.1.32). Catalysed by maleylacetate reductase: HN018_04185.
  2,3,5-Trichloromaleylacetate => 2,4-Dichloro-3-oxoadipate. 2,3,5-Trichloromaleylacetate + 2 NADPH + 2 H+ <=> 2,4-Dichloro-3-oxoadipate + 2 NADP+ + Hydrochloric acid (R09138, EC 1.3.1.32). Catalysed by maleylacetate reductase: HN018_04185.
